Organism: Rattus norvegicus (translated from human by orthology)

Regulation collected from pathway and interaction resources:
1. Myc (Myc proto-oncogene protein) regulates transcription of [this gene product] [HTRIdb; PMID 18414489]

Target: Vwa7
Identifier: Q6MG64
Protein name: von Willebrand factor A domain-containing protein 7